Organism: Caldilinea aerophila DSM 14535 = NBRC 104270. Proteins placed by automatic annotation (unreviewed entries).

Sub-pathway: heme O from protoheme
Step 1 of 1: heme o synthase (EC 2.5.1.141). Genes: ctaB (CLDAP_10550, I0I1F7)
  heme b + (2E,6E)-farnesyl diphosphate + H2O = Fe(II)-heme o + diphosphate [RHEA:28070]

Pathway: heme O biosynthesis (porphyrin-containing compound metabolism) in Caldilinea aerophila DSM 14535 = NBRC 104270.
